Citrate cycle (TCA cycle) in Pseudomonas ceruminis
Subsystem of 2740516.4 (emmamglass/ProbioticsAndWomensHealth), a genome-scale metabolic model of Pseudomonas ceruminis. It holds 12 reactions and 25 genes.
The model file names no subsystems; reactions are grouped by the subsystem or pathway that their identifiers have in BiGG, VMH, KEGG or MetaCyc, so a group may be only a fragment of its pathway.
Gene identifiers with a prefix, such as ppt:PPS_3586, appear to be sequence matches in KEGG and can belong to other species.

reaction | equation | compartment | EC | gene rule | PMID
Succinate Thiokinase | ATP + CoA + Succinate ⇌ ADP + Phosphate + Succinyl-CoA | cytosol | 6.2.1.5 | ppt:PPS_3586 or ppw:PputW619_3509 | -
2-oxoacid dehydrogenase family protein | Succinyl-CoA + Dihydrolipoamide-E ⇌ S-Succinyldihydrolipoamide-E + CoA | cytosol | 2.3.1.61 | ppv:NJ69_10125 | -
2-oxoglutarate dehydrogenase E1 component, putative / oxoglutarate decarboxylase, putative / alpha-ketoglutaric dehydrogenase, putative | 3-Carboxy-1-hydroxypropyl-ThPP + Enzyme N6-(lipoyl)lysine ⇌ S-Succinyldihydrolipoamide-E + TPP | cytosol | 1.2.4.2 | psv:PVLB_16295 | -
2-Oxoglutarate Dehydrogenase E1 Component, Putative / Oxoglutarate Decarboxylase, Putative / Alpha-Ketoglutaric Dehydrogenase, Putative | 2-Oxoglutarate + TPP + H+ → 3-Carboxy-1-hydroxypropyl-ThPP + CO2 | cytosol | 1.2.4.2 | psv:PVLB_16295 | -
Fumarate Hydratase | L-Malate ⇌ H2O + Fumarate | cytosol | 4.2.1.2 | pput:L483_26670 or ppuh:B479_06770 or ppun:PP4_43640 or ccv:CCV52592_0433 | -
Complex_II | Succinate + Q ⇌ Fumarate + QH2 | cytosol | 1.3.5.1 | ppw:PputW619_3513 or lpd:AYR62_15150 or ppse:BN5_4448 or lhk:LHK_02418 or ppu:PP_4192 or caba:SBC2_75270 or ppw:PputW619_3514 or ppw:PputW619_3516 | -
Pyruvic Carboxylase | ATP + Pyruvate + H2CO3 → ADP + Phosphate + Oxaloacetate + H+ | cytosol | 6.4.1.1 | ppw:PputW619_5124 or psv:PVLB_25330 | -
Citrate Synthase | H2O + Acetyl-CoA + Oxaloacetate → CoA + H+ + Citrate | cytosol | 2.3.3.1, 2.3.3.16, 2.3.3.3 | ppw:PputW619_3517 | -
Aconitate Hydratase | Citrate ⇌ H2O + cis-Aconitate | cytosol | 4.2.1.3, 4.2.1.4 | ppf:Pput_3431 or hjo:AY555_04600 or hyf:DTO96_101282 or ppw:PputW619_1631 | -
Aconitate Hydratase, Cytoplasmic, Putative / Citrate Hydro-Lyase/Aconitase, Putative | H2O + cis-Aconitate ⇌ Isocitrate | cytosol | 4.2.1.3 | ppf:Pput_3431 or hjo:AY555_04600 or hyf:DTO96_101282 or ppw:PputW619_1631 | -
Isocitrate:Nadp+ Oxidoreductase | NADP + Isocitrate ⇌ NADPH + H+ + Oxalosuccinate | cytosol | 1.1.1.42 | ppt:PPS_3421 or ppw:PputW619_3416 | -
IDH (ambiguous) | Oxalosuccinate + H+ → CO2 + 2-Oxoglutarate | cytosol | 1.1.1.42, 4.1.1.- | ppt:PPS_3421 or ppw:PputW619_3416 | -